AMP biosynthesis via de novo pathway in Thermus thermophilus HB8

Class: Purine metabolism. Proteins placed by automatic annotation (unreviewed entries).

Sub-pathway: AMP from IMP
Step 2 of 2: adenylosuccinate lyase (EC 4.3.2.2). Genes: TTHA1513 (Q5SI61)
  (2S)-2-[5-amino-1-(5-phospho-beta-D-ribosyl)imidazole-4-carboxamido]succinate = 5-amino-1-(5-phospho-beta-D-ribosyl)imidazole-4-carboxamide + fumarate [RHEA:23920]
  N(6)-(1,2-dicarboxyethyl)-AMP = fumarate + AMP [RHEA:16853]
